Organism: Endobacter medicaginis. Proteins placed by automatic annotation (unreviewed entries).

Sub-pathway: GMP from XMP (L-Gln route)
Step 1 of 1: GMP synthase (glutamine-hydrolyzing) (EC 6.3.5.2). Genes: guaA (FHR90_003026, A0A839V320)
  XMP + L-glutamine + ATP + H2O = GMP + L-glutamate + AMP + diphosphate + 2 H(+) [RHEA:11680]

Pathway: GMP biosynthesis (purine metabolism) in Endobacter medicaginis.
